EMBL GEMs Actinoplanes rectilineatus NRRL B 16090: Valine, leucine, and isoleucine metabolism
Organism: Actinoplanes rectilineatus NRRL B 16090
19 reactions and 16 genes.
The model file names no subsystems; reactions are grouped by the subsystem or pathway that their identifiers have in BiGG, VMH, KEGG or MetaCyc, so a group may be only a fragment of its pathway.

1. 3-hydroxyisobutyryl-CoA hydrolase (3HBCOAHL), EC 3.1.2.4
   H2O + (S)-3-Hydroxyisobutyryl-CoA → CoA + H+ + 3-Hydroxy-2-methylpropanoate  (cytosol)

2. 3-hydroxyisobutyrate dehydrogenase (HIBDkt), EC 1.1.1.35
   NAD+ + 3-Hydroxy-2-methylpropanoate → H+ + NADH + (S)-Methylmalonate semialdehyde  (cytosol)

3. Acetolactate synthase (ACLS), EC 2.2.1.6
   H+ + 2 Pyruvate → (S)-2-Acetolactate + CO2  (cytosol)
   Genes: (WP_045742462.1 and WP_045742482.1) or (WP_045742481.1 and WP_045742482.1)

4. Acyl CoA dehydrogenase  isobutyryl CoA (ACOADH2), EC 1.3.99.2
   O2 + 2 Isobutyryl-CoA → 2 H2O + 2 2-Methylprop-2-enoyl-CoA  (cytosol)
   Genes: WP_045742528.1 or WP_045743678.1

5. Dihydroxy-acid dehydratase (2,3-dihydroxy-3-methylbutanoate) (DHAD1), EC 4.2.1.9
   (R)-2,3-Dihydroxy-3-methylbutanoate → 3-Methyl-2-oxobutanoate + H2O  (cytosol)
   Genes: WP_045746891.1 or WP_083449014.1

6. 2-isopropylmalate synthase (IPPS), EC 2.3.3.13
   3-Methyl-2-oxobutanoate + Acetyl-CoA + H2O → 3-Carboxy-3-hydroxy-4-methylpentanoate + CoA + H+  (cytosol)
   Genes: WP_045742491.1 or WP_045744111.1

7. 2-isopropylmalate hydratase (IPPMIb), EC 4.2.1.33
   2-Isopropylmaleate + H2O ⇌ 3-Carboxy-3-hydroxy-4-methylpentanoate  (cytosol)
   Genes: WP_045748147.1 and WP_045748148.1

8. Valine dehydrogenase (VALDHr), EC 1.4.1.23, 1.4.1.9
   H2O + NAD+ + L-Valine ⇌ 3-Methyl-2-oxobutanoate + H+ + NADH + Ammonium  (cytosol)
   Genes: WP_045742608.1

9. Valine transaminase (VALTA), EC 2.6.1.6
   2-Oxoglutarate + L-Valine ⇌ 3-Methyl-2-oxobutanoate + L-Glutamate  (cytosol)
   Genes: WP_045742489.1

10. Isoleucine transaminase (ILETA), EC 2.6.1.42
   2-Oxoglutarate + L-Isoleucine ⇌ (S)-3-Methyl-2-oxopentanoate + L-Glutamate  (cytosol)
   Genes: WP_045742489.1

11. Leucine transaminase (LEUTA), EC 2.6.1.67
   2-Oxoglutarate + L-Leucine ⇌ 4-Methyl-2-oxopentanoate + L-Glutamate  (cytosol)
   Genes: WP_045742489.1

12. L leucine dehydrogenase (LLEUDr), EC 1.4.1.9
   H2O + L-Leucine + NAD+ ⇌ 4-Methyl-2-oxopentanoate + H+ + NADH + Ammonium  (cytosol)
   Genes: WP_045742608.1

13. 3-isopropylmalate dehydrogenase (IPMD), EC 1.1.1.85
   3-Carboxy-2-hydroxy-4-methylpentanoate + NAD+ → 3-Carboxy-4-methyl-2-oxopentanoate + H+ + NADH  (cytosol)
   Genes: WP_045742488.1

14. 2-Oxo-4-methyl-3-carboxypentanoate decarboxylation (OMCDC), EC 1.1.1.85
   3-Carboxy-4-methyl-2-oxopentanoate + H+ → 4-Methyl-2-oxopentanoate + CO2  (cytosol)
   Genes: none (spontaneous)

15. 3-isopropylmalate dehydratase (IPPMIa), EC 4.2.1.33
   3-Carboxy-2-hydroxy-4-methylpentanoate ⇌ 2-Isopropylmaleate + H2O  (cytosol)
   Genes: WP_045748147.1 and WP_045748148.1

16. L-threonine deaminase (THRD_L), EC 4.3.1.19
   L-Threonine → 2-Oxobutanoate + Ammonium  (cytosol)
   Genes: WP_045746541.1

17. 2-aceto-2-hydroxybutanoate synthase (ACHBS), EC 2.2.1.6
   2-Oxobutanoate + H+ + Pyruvate → (S)-2-Aceto-2-hydroxybutanoate + CO2  (cytosol)

18. Ketol-acid reductoisomerase (2-Acetolactate) (KARA2), EC 1.1.1.86
   (S)-2-Aceto-2-hydroxybutanoate + H+ + NADPH ⇌ (R)-2,3-Dihydroxy-3-methylpentanoate + NADP+  (cytosol)
   Genes: WP_045742483.1

19. Dihydroxy-acid dehydratase (2,3-dihydroxy-3-methylpentanoate) (DHAD2), EC 4.2.1.9
   (R)-2,3-Dihydroxy-3-methylpentanoate → (S)-3-Methyl-2-oxopentanoate + H2O  (cytosol)
   Genes: WP_045746891.1 or WP_083449014.1

Genes: WP_045742462.1, WP_045742482.1, WP_045742481.1, WP_045742528.1, WP_045743678.1, WP_045746891.1, WP_083449014.1, WP_045742489.1, WP_045742488.1, WP_045748147.1, WP_045748148.1, WP_045742491.1, WP_045744111.1, WP_045742483.1, WP_045742608.1, WP_045746541.1